IMP biosynthesis via de novo pathway in Anabaenopsis circularis NIES-21

Class: Purine metabolism. Proteins placed by automatic annotation (unreviewed entries).

Sub-pathway: IMP from 5-formamido-1-(5-phospho-D-ribosyl)imidazole-4-carboxamide
Step 1 of 1: IMP cyclohydrolase (EC 3.5.4.10); phosphoribosylaminoimidazolecarboxamide formyltransferase (EC 2.1.2.3). Genes: purH (NIES21_41830, A0A1Z4GLG0)
  IMP + H2O = 5-formamido-1-(5-phospho-D-ribosyl)imidazole-4-carboxamide [RHEA:18445]
  (6R)-10-formyltetrahydrofolate + 5-amino-1-(5-phospho-beta-D-ribosyl)imidazole-4-carboxamide = 5-formamido-1-(5-phospho-D-ribosyl)imidazole-4-carboxamide + (6S)-5,6,7,8-tetrahydrofolate [RHEA:22192]

Sub-pathway: N(1)-(5-phospho-D-ribosyl)glycinamide from 5-phospho-alpha-D-ribose 1-diphosphate
Step 1 of 2: amidophosphoribosyltransferase (EC 2.4.2.14). Genes: purF (NIES21_06100, A0A1Z4GBX0)
  5-phospho-beta-D-ribosylamine + L-glutamate + diphosphate = 5-phospho-alpha-D-ribose 1-diphosphate + L-glutamine + H2O [RHEA:14905]
Step 2 of 2: phosphoribosylamine--glycine ligase (EC 6.3.4.13). Genes: purD (NIES21_19690, A0A1Z4GFN3)
  5-phospho-beta-D-ribosylamine + glycine + ATP = N(1)-(5-phospho-beta-D-ribosyl)glycinamide + ADP + phosphate + H(+) [RHEA:17453]

Sub-pathway: N(2)-formyl-N(1)-(5-phospho-D-ribosyl)glycinamide from N(1)-(5-phospho-D-ribosyl)glycinamide (10-formyl THF route)
Step 1 of 1: phosphoribosylglycinamide formyltransferase 1 (EC 2.1.2.2). Genes: purN (NIES21_02910, A0A1Z4GAI2)
  N(1)-(5-phospho-beta-D-ribosyl)glycinamide + (6R)-10-formyltetrahydrofolate = N(2)-formyl-N(1)-(5-phospho-beta-D-ribosyl)glycinamide + (6S)-5,6,7,8-tetrahydrofolate + H(+) [RHEA:15053]

Sub-pathway: N(2)-formyl-N(1)-(5-phospho-D-ribosyl)glycinamide from N(1)-(5-phospho-D-ribosyl)glycinamide (formate route)
Step 1 of 1: phosphoribosylglycinamide formyltransferase 2 (EC 6.3.1.21). Genes: purT (NIES21_42550, A0A1Z4GM15)
  N(1)-(5-phospho-beta-D-ribosyl)glycinamide + formate + ATP = N(2)-formyl-N(1)-(5-phospho-beta-D-ribosyl)glycinamide + ADP + phosphate + H(+) [RHEA:24829]

Sub-pathway: 5-amino-1-(5-phospho-D-ribosyl)imidazole from N(2)-formyl-N(1)-(5-phospho-D-ribosyl)glycinamide
Step 1 of 2: phosphoribosylformylglycinamidine synthase (EC 6.3.5.3). Genes: purL (NIES21_06090, A0A1Z4GBD8), purS (NIES21_56320, A0A1Z4GQK6)
  N(2)-formyl-N(1)-(5-phospho-beta-D-ribosyl)glycinamide + L-glutamine + ATP + H2O = 2-formamido-N(1)-(5-O-phospho-beta-D-ribosyl)acetamidine + L-glutamate + ADP + phosphate + H(+) [RHEA:17129]
Step 1 of 2: phosphoribosylformylglycinamidine synthase (EC 6.3.5.3); glutaminase (EC 3.5.1.2). Genes: purQ (NIES21_56330, A0A1Z4GQY3)
  N(2)-formyl-N(1)-(5-phospho-beta-D-ribosyl)glycinamide + L-glutamine + ATP + H2O = 2-formamido-N(1)-(5-O-phospho-beta-D-ribosyl)acetamidine + L-glutamate + ADP + phosphate + H(+) [RHEA:17129]
  L-glutamine + H2O = L-glutamate + NH4(+) [RHEA:15889]
Step 2 of 2: phosphoribosylformylglycinamidine cyclo-ligase (EC 6.3.3.1). Genes: purM (NIES21_30790, A0A1Z4GIA0)
  2-formamido-N(1)-(5-O-phospho-beta-D-ribosyl)acetamidine + ATP = 5-amino-1-(5-phospho-beta-D-ribosyl)imidazole + ADP + phosphate + H(+) [RHEA:23032]

Sub-pathway: 5-amino-1-(5-phospho-D-ribosyl)imidazole-4-carboxylate from 5-amino-1-(5-phospho-D-ribosyl)imidazole (N5-CAIR route)
Step 1 of 2: 5-(carboxyamino)imidazole ribonucleotide synthase (EC 6.3.4.18). Genes: purK (NIES21_09130, A0A1Z4GCQ4)
  5-amino-1-(5-phospho-beta-D-ribosyl)imidazole + hydrogencarbonate + ATP = 5-carboxyamino-1-(5-phospho-D-ribosyl)imidazole + ADP + phosphate + 2 H(+) [RHEA:19317]
Step 2 of 2: 5-(carboxyamino)imidazole ribonucleotide mutase (EC 5.4.99.18). Genes: purE (NIES21_51210, A0A1Z4GP23)
  5-carboxyamino-1-(5-phospho-D-ribosyl)imidazole + H(+) = 5-amino-1-(5-phospho-D-ribosyl)imidazole-4-carboxylate [RHEA:13193]

Sub-pathway: 5-amino-1-(5-phospho-D-ribosyl)imidazole-4-carboxamide from 5-amino-1-(5-phospho-D-ribosyl)imidazole-4-carboxylate
Step 1 of 2: phosphoribosylaminoimidazolesuccinocarboxamide synthase (EC 6.3.2.6). Genes: purC (NIES21_05220, A0A1Z4GB76)
  5-amino-1-(5-phospho-D-ribosyl)imidazole-4-carboxylate + L-aspartate + ATP = (2S)-2-[5-amino-1-(5-phospho-beta-D-ribosyl)imidazole-4-carboxamido]succinate + ADP + phosphate + 2 H(+) [RHEA:22628]
Step 2 of 2: adenylosuccinate lyase (EC 4.3.2.2). Genes: NIES21_27400 (A0A1Z4GHS4)
  (2S)-2-[5-amino-1-(5-phospho-beta-D-ribosyl)imidazole-4-carboxamido]succinate = 5-amino-1-(5-phospho-beta-D-ribosyl)imidazole-4-carboxamide + fumarate [RHEA:23920]
  N(6)-(1,2-dicarboxyethyl)-AMP = fumarate + AMP [RHEA:16853]

Sub-pathway: formate from 10-formyl-5,6,7,8-tetrahydrofolate
Step 1 of 1: formyltetrahydrofolate deformylase (EC 3.5.1.10). Genes: purU (NIES21_07420, A0A1Z4GCA7)
  (6R)-10-formyltetrahydrofolate + H2O = (6S)-5,6,7,8-tetrahydrofolate + formate + H(+) [RHEA:19833]
